One subsystem of EMBL GEMs Methylophaga thiooxydans DMS010, a genome-scale metabolic model of Methylophaga thiooxydans DMS010: 97 reactions and 20 genes.
The model file names no subsystems; reactions are grouped by the subsystem or pathway that their identifiers have in BiGG, VMH, KEGG or MetaCyc, so a group may be only a fragment of its pathway.

reaction | equation | compartment | EC | gene rule | PMID
2-Acyl-sn-glycero-3-phosphatidate (n-C12:0) transporter via facilitated diffusion (periplasm) | 2-dodecanoyl-sn-glycerol 3-phosphate [periplasm] => 2-dodecanoyl-sn-glycerol 3-phosphate [cytosol] | several | - | WP_008289818.1 | -
2-Acyl-sn-glycero-3-phosphatidate (n-C14:0) transporter via facilitated diffusion (periplasm) | 2-tetradecanoyl-sn-glycerol 3-phosphate [periplasm] => 2-tetradecanoyl-sn-glycerol 3-phosphate [cytosol] | several | - | WP_008289818.1 | -
2-Acyl-sn-glycero-3-phosphatidate (n-C14:1) transporter via facilitated diffusion (periplasm) | 2-tetradec-7-enoyl-sn-glycerol 3-phosphate [periplasm] => 2-tetradec-7-enoyl-sn-glycerol 3-phosphate [cytosol] | several | - | WP_008289818.1 | -
2-Acyl-sn-glycero-3-phosphatidate (n-C16:0) transporter via facilitated diffusion (periplasm) | 2-hexadecanoyl-sn-glycerol 3-phosphate [periplasm] => 2-hexadecanoyl-sn-glycerol 3-phosphate [cytosol] | several | - | WP_008289818.1 | -
2-Acyl-sn-glycero-3-phosphatidate (n-C16:1) transporter via facilitated diffusion (periplasm) | 2-hexadec-9-enoyl-sn-glycerol 3-phosphate [periplasm] => 2-hexadec-9-enoyl-sn-glycerol 3-phosphate [cytosol] | several | - | WP_008289818.1 | -
2-Acyl-sn-glycero-3-phosphatidate (n-C18:0) transporter via facilitated diffusion (periplasm) | 2-octadecanoyl-sn-glycerol 3-phosphate [periplasm] => 2-octadecanoyl-sn-glycerol 3-phosphate [cytosol] | several | - | WP_008289818.1 | -
2-Acyl-sn-glycero-3-phosphatidate (n-C18:1) transporter via facilitated diffusion (periplasm) | 2-octadec-11-enoyl-sn-glycerol 3-phosphate [periplasm] => 2-octadec-11-enoyl-sn-glycerol 3-phosphate [cytosol] | several | - | WP_008289818.1 | -
2-Acyl-sn-glycero-3-phosphoethanolamine (n-C12:0) transporter via facilitated diffusion (periplasm) | 2-Acyl-sn-glycero-3-phosphoethanolamine (n-C12:0) [periplasm] => 2-Acyl-sn-glycero-3-phosphoethanolamine (n-C12:0) [cytosol] | several | - | WP_008289818.1 | -
2-Acyl-sn-glycero-3-phosphoethanolamine (n-C14:0) transporter via facilitated diffusion (periplasm) | 2-Acyl-sn-glycero-3-phosphoethanolamine (n-C14:0) [periplasm] => 2-Acyl-sn-glycero-3-phosphoethanolamine (n-C14:0) [cytosol] | several | - | WP_008289818.1 | -
2-Acyl-sn-glycero-3-phosphoethanolamine (n-C14:1) transporter via facilitated diffusion (periplasm) | 2-Acyl-sn-glycero-3-phosphoethanolamine (n-C14:1) [periplasm] => 2-Acyl-sn-glycero-3-phosphoethanolamine (n-C14:1) [cytosol] | several | - | WP_008289818.1 | -
2-Acyl-sn-glycero-3-phosphoethanolamine (n-C16:0) transporter via facilitated diffusion (periplasm) | 2-Acyl-sn-glycero-3-phosphoethanolamine (n-C16:0) [periplasm] => 2-Acyl-sn-glycero-3-phosphoethanolamine (n-C16:0) [cytosol] | several | - | WP_008289818.1 | -
2-Acyl-sn-glycero-3-phosphoethanolamine (n-C16:1) transporter via facilitated diffusion (periplasm) | 2-Acyl-sn-glycero-3-phosphoethanolamine (n-C16:1) [periplasm] => 2-Acyl-sn-glycero-3-phosphoethanolamine (n-C16:1) [cytosol] | several | - | WP_008289818.1 | -
2-Acyl-sn-glycero-3-phosphoethanolamine (n-C18:0) transporter via facilitated diffusion (periplasm) | 2-Acyl-sn-glycero-3-phosphoethanolamine (n-C18:0) [periplasm] => 2-Acyl-sn-glycero-3-phosphoethanolamine (n-C18:0) [cytosol] | several | - | WP_008289818.1 | -
2-Acyl-sn-glycero-3-phosphoethanolamine (n-C18:1) transporter via facilitated diffusion (periplasm) | 2-Acyl-sn-glycero-3-phosphoethanolamine (n-C18:1) [periplasm] => 2-Acyl-sn-glycero-3-phosphoethanolamine (n-C18:1) [cytosol] | several | - | WP_008289818.1 | -
2-Acyl-sn-glycero-3-phosphoglycerol (n-C12:0) transporter via facilitated diffusion (periplasm) | 2-Acyl-sn-glycero-3-phosphoglycerol (n-C12:0) [periplasm] => 2-Acyl-sn-glycero-3-phosphoglycerol (n-C12:0) [cytosol] | several | - | WP_008289818.1 | -
2-Acyl-sn-glycero-3-phosphoglycerol (n-C14:0) transporter via facilitated diffusion (periplasm) | 2-Acyl-sn-glycero-3-phosphoglycerol (n-C14:0) [periplasm] => 2-Acyl-sn-glycero-3-phosphoglycerol (n-C14:0) [cytosol] | several | - | WP_008289818.1 | -
2-Acyl-sn-glycero-3-phosphoglycerol (n-C14:1) transporter via facilitated diffusion (periplasm) | 2-Acyl-sn-glycero-3-phosphoglycerol (n-C14:1) [periplasm] => 2-Acyl-sn-glycero-3-phosphoglycerol (n-C14:1) [cytosol] | several | - | WP_008289818.1 | -
2-Acyl-sn-glycero-3-phosphoglycerol (n-C16:0) transporter via facilitated diffusion (periplasm) | 2-Acyl-sn-glycero-3-phosphoglycerol (n-C16:0) [periplasm] => 2-Acyl-sn-glycero-3-phosphoglycerol (n-C16:0) [cytosol] | several | - | WP_008289818.1 | -
2-Acyl-sn-glycero-3-phosphoglycerol (n-C16:1) transporter via facilitated diffusion (periplasm) | 2-Acyl-sn-glycero-3-phosphoglycerol (n-C16:1) [periplasm] => 2-Acyl-sn-glycero-3-phosphoglycerol (n-C16:1) [cytosol] | several | - | WP_008289818.1 | -
2-Acyl-sn-glycero-3-phosphoglycerol (n-C18:0) transporter via facilitated diffusion (periplasm) | 2-Acyl-sn-glycero-3-phosphoglycerol (n-C18:0) [periplasm] => 2-Acyl-sn-glycero-3-phosphoglycerol (n-C18:0) [cytosol] | several | - | WP_008289818.1 | -
2-Acyl-sn-glycero-3-phosphoglycerol (n-C18:1) transporter via facilitated diffusion (periplasm) | 2-Acyl-sn-glycero-3-phosphoglycerol (n-C18:1) [periplasm] => 2-Acyl-sn-glycero-3-phosphoglycerol (n-C18:1) [cytosol] | several | - | WP_008289818.1 | -
3-hydroxypropionate transport via proton symport (periplasm) | 3-Hydroxypropanoate [cytosol] + H+ [cytosol] => 3-Hydroxypropanoate [periplasm] + H+ [periplasm] | several | - | - | -
4-hydroxybenzoaldehyde transport in via proton symport  (periplasm) | H+ [periplasm] + 4-Hydroxybenzaldehyde [periplasm] => H+ [cytosol] + 4-Hydroxybenzaldehyde [cytosol] | several | - | - | -
4 hydroxyphenylacetate transport in via proton symport periplasm | H+ [periplasm] + 4-Hydroxyphenylacetate [periplasm] => H+ [cytosol] + 4-Hydroxyphenylacetate [cytosol] | several | - | WP_036312961.1 | -
Na+/Acetate symport (periplasm) | Acetate [periplasm] + Sodium [periplasm] <=> Acetate [cytosol] + Sodium [cytosol] | several | - | WP_008291733.1 | -
L-alanine transport in via sodium symport (periplasm) | L-Alanine [periplasm] + Sodium [periplasm] => L-Alanine [cytosol] + Sodium [cytosol] | several | - | WP_008291455.1 | -
Arginine/agmatine antiport (periplasm) | Agmatine [cytosol] + L-Arginine [periplasm] <=> L-Arginine [cytosol] + Agmatine [periplasm] | several | - | WP_008290064.1 | -
Arsenite transporter via sodium antiport (periplasm) | Arsenite [cytosol] + Sodium [periplasm] => Sodium [cytosol] + Arsenite [periplasm] | several | - | WP_008290609.1 | -
Benzaldehyde transport in via proton symport (periplasm) | H+ [periplasm] + Benzaldehyde [periplasm] => H+ [cytosol] + Benzaldehyde [cytosol] | several | - | - | -
Calcium transport via ABC system (periplasm) | ATP [cytosol] + H2O [cytosol] + Calcium [periplasm] => ADP [cytosol] + Calcium [cytosol] + H+ [cytosol] + Phosphate [cytosol] | several | 3.6.3.8 | WP_008292128.1 | -
L-Cysteinylglycine (Cys-Gly) transport via ABC system (periplasm) | ATP [cytosol] + H2O [cytosol] + Cys-Gly [periplasm] => ADP [cytosol] + Cys-Gly [cytosol] + H+ [cytosol] + Phosphate [cytosol] | several | - | - | -
CO2 transporter via diffusion (periplasm) | CO2 [periplasm] <=> CO2 [cytosol] | several | - | none (spontaneous) | -
Copper transport via ABC system (periplasm) | ATP [cytosol] + H2O [cytosol] + Cu2+ [periplasm] => ADP [cytosol] + Cu2+ [cytosol] + H+ [cytosol] + Phosphate [cytosol] | several | 3.6.3.4 | WP_043888028.1 | -
D-alanine transport in via proton symport (periplasm) | D-Alanine [periplasm] + H+ [periplasm] => D-Alanine [cytosol] + H+ [cytosol] | several | - | - | -
Iron (II) transport via ABC system (GTP) (periplasm) | GTP [cytosol] + H2O [cytosol] + Fe2+ [periplasm] => Fe2+ [cytosol] + GDP [cytosol] + H+ [cytosol] + Phosphate [cytosol] | several | - | WP_008291135.1 | -
Iron (III) transport via ABC system (GTP) (periplasm) | GTP [cytosol] + H2O [cytosol] + Fe3+ [periplasm] => Fe3+ [cytosol] + GDP [cytosol] + H+ [cytosol] + Phosphate [cytosol] | several | - | WP_008291135.1 | -
Enterochelin transport2 via ABC system periplasm | ATP [cytosol] + Enterochelin [cytosol] + H2O [cytosol] => ADP [cytosol] + H+ [cytosol] + Phosphate [cytosol] + Enterochelin [periplasm] | several | - | - | -
D-glucuronate transport via proton symport, reversible (periplasm) | D-Glucuronate [periplasm] + H+ [periplasm] <=> D-Glucuronate [cytosol] + H+ [cytosol] | several | - | - | -
Na+/glutamate symport (periplasm) | L-Glutamate [periplasm] + Sodium [periplasm] => L-Glutamate [cytosol] + Sodium [cytosol] | several | - | - | -
Glycerol-3-phosphate : phosphate antiporter (periplasm) | Phosphate [cytosol] + Glycerol 3-phosphate [periplasm] => Glycerol 3-phosphate [cytosol] + Phosphate [periplasm] | several | - | - | -
Glycolate transport via proton symport, reversible (periplasm) | Glycolate [periplasm] + H+ [periplasm] <=> Glycolate [cytosol] + H+ [cytosol] | several | - | - | -
Glycolate transport via sodium symport (periplasm) | Glycolate [periplasm] + Sodium [periplasm] => Glycolate [cytosol] + Sodium [cytosol] | several | - | WP_008291733.1 | -
Glycerol transport via channel (periplasm) | Glycerol [cytosol] <=> Glycerol [periplasm] | several | - | none (spontaneous) | -
Glutathione export via ABC system (cytoplasm to periplasm) | ATP [cytosol] + Reduced glutathione [cytosol] + H2O [cytosol] => ADP [cytosol] + H+ [cytosol] + Phosphate [cytosol] + Reduced glutathione [periplasm] | several | - | WP_008290301.1 | -
H2O transport via diffusion (periplasm) | H2O [periplasm] <=> H2O [cytosol] | several | - | none (spontaneous) | -
H2s transport (periplasm) | Hydrogen sulfide [cytosol] => Hydrogen sulfide [periplasm] | several | - | none (spontaneous) | -
KDO(2)-lipid IV A transport via ABC system (periplasm) | ATP [cytosol] + H2O [cytosol] + KDO(2)-lipid IV(A) [cytosol] => ADP [cytosol] + H+ [cytosol] + Phosphate [cytosol] + KDO(2)-lipid IV(A) [periplasm] | several | - | WP_008291502.1 or WP_008291964.1 | -
Methanol reversible transport via diffusion (periplasm) | Methanol [periplasm] <=> Methanol [cytosol] | several | - | none (spontaneous) | -
Ammonium transport out via K+ antiport (periplasm) | Potassium [cytosol] + Ammonium [periplasm] => Ammonium [cytosol] + Potassium [periplasm] | several | - | WP_043888450.1 | -
Phosphatidate transport via ABC system (n-C12:0, periplasm) | ATP [cytosol] + H2O [cytosol] + 1,2-didodecanoyl-sn-glycerol 3-phosphate [cytosol] => ADP [cytosol] + H+ [cytosol] + Phosphate [cytosol] + 1,2-didodecanoyl-sn-glycerol 3-phosphate [periplasm] | several | - | WP_008291502.1 or WP_008291964.1 | -
Phosphatidate transport via ABC system (n-C14:0, periplasm) | ATP [cytosol] + H2O [cytosol] + 1,2-ditetradecanoyl-sn-glycerol 3-phosphate [cytosol] => ADP [cytosol] + H+ [cytosol] + Phosphate [cytosol] + 1,2-ditetradecanoyl-sn-glycerol 3-phosphate [periplasm] | several | - | WP_008291502.1 or WP_008291964.1 | -
Phosphatidate transport via ABC system (n-C14:1, periplasm) | ATP [cytosol] + H2O [cytosol] + 1,2-ditetradec-7-enoyl-sn-glycerol 3-phosphate [cytosol] => ADP [cytosol] + H+ [cytosol] + Phosphate [cytosol] + 1,2-ditetradec-7-enoyl-sn-glycerol 3-phosphate [periplasm] | several | - | WP_008291502.1 or WP_008291964.1 | -
Phosphatidate transport via ABC system (n-C16:0, periplasm) | ATP [cytosol] + H2O [cytosol] + 1,2-dihexadecanoyl-sn-glycerol 3-phosphate [cytosol] => ADP [cytosol] + H+ [cytosol] + Phosphate [cytosol] + 1,2-dihexadecanoyl-sn-glycerol 3-phosphate [periplasm] | several | - | WP_008291502.1 or WP_008291964.1 | -
Phosphatidate transport via ABC system (n-C16:1, periplasm) | ATP [cytosol] + H2O [cytosol] + 1,2-dihexadec-9-enoyl-sn-glycerol 3-phosphate [cytosol] => ADP [cytosol] + H+ [cytosol] + Phosphate [cytosol] + 1,2-dihexadec-9-enoyl-sn-glycerol 3-phosphate [periplasm] | several | - | WP_008291502.1 or WP_008291964.1 | -
Phosphatidate transport via ABC system (n-C18:0, periplasm) | ATP [cytosol] + H2O [cytosol] + 1,2-dioctadecanoyl-sn-glycerol 3-phosphate [cytosol] => ADP [cytosol] + H+ [cytosol] + Phosphate [cytosol] + 1,2-dioctadecanoyl-sn-glycerol 3-phosphate [periplasm] | several | - | WP_008291502.1 or WP_008291964.1 | -
Phosphatidate transport via ABC system (n-C18:1, periplasm) | ATP [cytosol] + H2O [cytosol] + 1,2-dioctadec-11-enoyl-sn-glycerol 3-phosphate [cytosol] => ADP [cytosol] + H+ [cytosol] + Phosphate [cytosol] + 1,2-dioctadec-11-enoyl-sn-glycerol 3-phosphate [periplasm] | several | - | WP_008291502.1 or WP_008291964.1 | -
Phosphatidylethanolamine transport via ABC system (n-C12:0, periplasm) | ATP [cytosol] + H2O [cytosol] + Phosphatidylethanolamine (didodecanoyl, n-C12:0) [cytosol] => ADP [cytosol] + H+ [cytosol] + Phosphate [cytosol] + Phosphatidylethanolamine (didodecanoyl, n-C12:0) [periplasm] | several | - | WP_008291502.1 or WP_008291964.1 | -
Phosphatidylethanolamine transport via ABC system (n-C14:0, periplasm) | ATP [cytosol] + H2O [cytosol] + Phosphatidylethanolamine (ditetradecanoyl, n-C14:0) [cytosol] => ADP [cytosol] + H+ [cytosol] + Phosphate [cytosol] + Phosphatidylethanolamine (ditetradecanoyl, n-C14:0) [periplasm] | several | - | WP_008291502.1 or WP_008291964.1 | -
Phosphatidylethanolamine transport via ABC system (n-C14:1, periplasm) | ATP [cytosol] + H2O [cytosol] + Phosphatidylethanolamine (ditetradec-7-enoyl, n-C14:1) [cytosol] => ADP [cytosol] + H+ [cytosol] + Phosphate [cytosol] + Phosphatidylethanolamine (ditetradec-7-enoyl, n-C14:1) [periplasm] | several | - | WP_008291502.1 or WP_008291964.1 | -
Phosphatidylethanolamine transport via ABC system (n-C16:0, periplasm) | ATP [cytosol] + H2O [cytosol] + Phosphatidylethanolamine (dihexadecanoyl, n-C16:0) [cytosol] => ADP [cytosol] + H+ [cytosol] + Phosphate [cytosol] + Phosphatidylethanolamine (dihexadecanoyl, n-C16:0) [periplasm] | several | - | WP_008291502.1 or WP_008291964.1 | -
Phosphatidylethanolamine transport via ABC system (n-C16:1, periplasm) | ATP [cytosol] + H2O [cytosol] + Phosphatidylethanolamine (dihexadec-9enoyl, n-C16:1) [cytosol] => ADP [cytosol] + H+ [cytosol] + Phosphate [cytosol] + Phosphatidylethanolamine (dihexadec-9enoyl, n-C16:1) [periplasm] | several | - | WP_008291502.1 or WP_008291964.1 | -
Phosphatidylethanolamine transport via ABC system (n-C18:0, periplasm) | ATP [cytosol] + H2O [cytosol] + Phosphatidylethanolamine (dioctadecanoyl, n-C18:0) [cytosol] => ADP [cytosol] + H+ [cytosol] + Phosphate [cytosol] + Phosphatidylethanolamine (dioctadecanoyl, n-C18:0) [periplasm] | several | - | WP_008291502.1 or WP_008291964.1 | -
Phosphatidylethanolamine transport via ABC system (n-C18:1, periplasm) | ATP [cytosol] + H2O [cytosol] + Phosphatidylethanolamine (dioctadec-11-enoyl, n-C18:1) [cytosol] => ADP [cytosol] + H+ [cytosol] + Phosphate [cytosol] + Phosphatidylethanolamine (dioctadec-11-enoyl, n-C18:1) [periplasm] | several | - | WP_008291502.1 or WP_008291964.1 | -
Phosphatidylglycerol transport via ABC system (n-C12:0, periplasm) | ATP [cytosol] + H2O [cytosol] + Phosphatidylglycerol (didodecanoyl, n-C12:0) [cytosol] => ADP [cytosol] + H+ [cytosol] + Phosphate [cytosol] + Phosphatidylglycerol (didodecanoyl, n-C12:0) [periplasm] | several | - | WP_008291502.1 or WP_008291964.1 | -
Phosphatidylglycerol transport via ABC system (n-C14:0, periplasm) | ATP [cytosol] + H2O [cytosol] + Phosphatidylglycerol (ditetradecanoyl, n-C14:0) [cytosol] => ADP [cytosol] + H+ [cytosol] + Phosphate [cytosol] + Phosphatidylglycerol (ditetradecanoyl, n-C14:0) [periplasm] | several | - | WP_008291502.1 or WP_008291964.1 | -
Phosphatidylglycerol transport via ABC system (n-C14:1, periplasm) | ATP [cytosol] + H2O [cytosol] + Phosphatidylglycerol (ditetradec-7-enoyl, n-C14:1) [cytosol] => ADP [cytosol] + H+ [cytosol] + Phosphate [cytosol] + Phosphatidylglycerol (ditetradec-7-enoyl, n-C14:1) [periplasm] | several | - | WP_008291502.1 or WP_008291964.1 | -
Phosphatidylglycerol transport via ABC system (n-C16:0, periplasm) | ATP [cytosol] + H2O [cytosol] + Phosphatidylglycerol (dihexadecanoyl, n-C16:0) [cytosol] => ADP [cytosol] + H+ [cytosol] + Phosphate [cytosol] + Phosphatidylglycerol (dihexadecanoyl, n-C16:0) [periplasm] | several | - | WP_008291502.1 or WP_008291964.1 | -
Phosphatidylglycerol transport via ABC system (n-C16:1, periplasm) | ATP [cytosol] + H2O [cytosol] + Phosphatidylglycerol (dihexadec-9-enoyl, n-C16:1) [cytosol] => ADP [cytosol] + H+ [cytosol] + Phosphate [cytosol] + Phosphatidylglycerol (dihexadec-9-enoyl, n-C16:1) [periplasm] | several | - | WP_008291502.1 or WP_008291964.1 | -
Phosphatidylglycerol transport via ABC system (n-C18:0, periplasm) | ATP [cytosol] + H2O [cytosol] + Phosphatidylglycerol (dioctadecanoyl, n-C18:0) [cytosol] => ADP [cytosol] + H+ [cytosol] + Phosphate [cytosol] + Phosphatidylglycerol (dioctadecanoyl, n-C18:0) [periplasm] | several | - | WP_008291502.1 or WP_008291964.1 | -
Phosphatidylglycerol transport via ABC system (n-C18:1, periplasm) | ATP [cytosol] + H2O [cytosol] + Phosphatidylglycerol (dioctadec-11-enoyl, n-C18:1) [cytosol] => ADP [cytosol] + H+ [cytosol] + Phosphate [cytosol] + Phosphatidylglycerol (dioctadec-11-enoyl, n-C18:1) [periplasm] | several | - | WP_008291502.1 or WP_008291964.1 | -
Phosphatidylglycerophosphate transport via ABC system (n-C12:0, periplasm) | ATP [cytosol] + H2O [cytosol] + Phosphatidylglycerophosphate (didodecanoyl, n-C12:0) [cytosol] => ADP [cytosol] + H+ [cytosol] + Phosphate [cytosol] + Phosphatidylglycerophosphate (didodecanoyl, n-C12:0) [periplasm] | several | - | WP_008291502.1 or WP_008291964.1 | -
Phosphatidylglycerophosphate transport via ABC system (n-C14:0, periplasm) | ATP [cytosol] + H2O [cytosol] + Phosphatidylglycerophosphate (ditetradecanoyl, n-C14:0) [cytosol] => ADP [cytosol] + H+ [cytosol] + Phosphate [cytosol] + Phosphatidylglycerophosphate (ditetradecanoyl, n-C14:0) [periplasm] | several | - | WP_008291502.1 or WP_008291964.1 | -
Phosphatidylglycerophosphate transport via ABC system (n-C14:1, periplasm) | ATP [cytosol] + H2O [cytosol] + Phosphatidylglycerophosphate (ditetradec-7-enoyl, n-C14:1) [cytosol] => ADP [cytosol] + H+ [cytosol] + Phosphate [cytosol] + Phosphatidylglycerophosphate (ditetradec-7-enoyl, n-C14:1) [periplasm] | several | - | WP_008291502.1 or WP_008291964.1 | -
Phosphatidylglycerophosphate transport via ABC system (n-C16:0, periplasm) | ATP [cytosol] + H2O [cytosol] + Phosphatidylglycerophosphate (dihexadecanoyl, n-C16:0) [cytosol] => ADP [cytosol] + H+ [cytosol] + Phosphate [cytosol] + Phosphatidylglycerophosphate (dihexadecanoyl, n-C16:0) [periplasm] | several | - | WP_008291502.1 or WP_008291964.1 | -
Phosphatidylglycerophosphate transport via ABC system (n-C16:1, periplasm) | ATP [cytosol] + H2O [cytosol] + Phosphatidylglycerophosphate (dihexadec-9-enoyl, n-C16:1) [cytosol] => ADP [cytosol] + H+ [cytosol] + Phosphate [cytosol] + Phosphatidylglycerophosphate (dihexadec-9-enoyl, n-C16:1) [periplasm] | several | - | WP_008291502.1 or WP_008291964.1 | -
Phosphatidylglycerophosphate transport via ABC system (n-C18:0, periplasm) | ATP [cytosol] + H2O [cytosol] + Phosphatidylglycerophosphate (dioctadecanoyl, n-C18:0) [cytosol] => ADP [cytosol] + H+ [cytosol] + Phosphate [cytosol] + Phosphatidylglycerophosphate (dioctadecanoyl, n-C18:0) [periplasm] | several | - | WP_008291502.1 or WP_008291964.1 | -
Phosphatidylglycerophosphate transport via ABC system (n-C18:1, periplasm) | ATP [cytosol] + H2O [cytosol] + Phosphatidylglycerophosphate (dioctadec-11-enoyl, n-C18:1) [cytosol] => ADP [cytosol] + H+ [cytosol] + Phosphate [cytosol] + Phosphatidylglycerophosphate (dioctadec-11-enoyl, n-C18:1) [periplasm] | several | - | WP_008291502.1 or WP_008291964.1 | -
Inorganic diphosphatase (one proton translocation) (periplasm) | H2O [cytosol] + Diphosphate [cytosol] => 2 Phosphate [cytosol] + H+ [periplasm] | several | 3.6.1.1 | WP_043888326.1 | -
Na+/Propionate symporter (periplasm) | Sodium [periplasm] + Propionate (n-C3:0) [periplasm] => Sodium [cytosol] + Propionate (n-C3:0) [cytosol] | several | - | WP_008291397.1 | -
L-Prolinylglycine (Pro-Gly) transport via ABC system (periplasm) | ATP [cytosol] + H2O [cytosol] + L-Prolinylglycine [periplasm] => ADP [cytosol] + H+ [cytosol] + Phosphate [cytosol] + L-Prolinylglycine [cytosol] | several | - | - | -
L-proline reversible transport via proton symport (periplasm) | H+ [periplasm] + L-Proline [periplasm] <=> H+ [cytosol] + L-Proline [cytosol] | several | - | - | -
Na+/Proline-L symporter (periplasm) | Sodium [periplasm] + L-Proline [periplasm] => Sodium [cytosol] + L-Proline [cytosol] | several | - | WP_008291397.1 | -
Putrescine transport via ABC system (periplasm) | ATP [cytosol] + H2O [cytosol] + Putrescine [periplasm] => ADP [cytosol] + H+ [cytosol] + Phosphate [cytosol] + Putrescine [cytosol] | several | 3.6.3.31 | WP_008292211.1 | -
Salmochelin S4 transport via ABC system periplasm | ATP [cytosol] + H2O [cytosol] + Salmochelin-S4 [cytosol] => ADP [cytosol] + H+ [cytosol] + Phosphate [cytosol] + Salmochelin-S4 [periplasm] | several | - | - | -
L-arabinose transport via proton symport (periplasm) | L-Arabinose [periplasm] + H+ [periplasm] <=> L-Arabinose [cytosol] + H+ [cytosol] | several | - | - | -
L-arabinose transport via proton antiport (periplasm) | L-Arabinose [cytosol] + H+ [periplasm] => H+ [cytosol] + L-Arabinose [periplasm] | several | - | WP_043888413.1 | -
Arsenate reversible transport via symport (periplasm) | H+ [periplasm] + Arsenate [periplasm] <=> Arsenate [cytosol] + H+ [cytosol] | several | - | - | -
Arsenate transporter via sodium antiport (periplasm) | Arsenate [cytosol] + Sodium [periplasm] => Sodium [cytosol] + Arsenate [periplasm] | several | - | WP_008290609.1 | -
D-arabinose transport via proton symport (periplasm) | H+ [periplasm] + D Arabinose [periplasm] => H+ [cytosol] + D Arabinose [cytosol] | several | - | WP_008291497.1 | -
D-arabinose transport via proton antiport (periplasm) | H+ [periplasm] + D Arabinose [cytosol] => H+ [cytosol] + D Arabinose [periplasm] | several | - | WP_008292045.1 or WP_043888413.1 | -
Formate transport via proton symport (uptake only, periplasm) | Formate [periplasm] + H+ [periplasm] => Formate [cytosol] + H+ [cytosol] | several | - | WP_008291934.1 | -
Formate transport via diffusion (cytoplasm to periplasm) | Formate [cytosol] => Formate [periplasm] | several | - | WP_008291934.1 | -
Oxalate:Formate antiporter (periplasm) | Formate [cytosol] + Oxalate [periplasm] <=> Oxalate [cytosol] + Formate [periplasm] | several | - | - | -
Lactose transport via proton aniport (periplasm) | Lactose [cytosol] + H+ [periplasm] => H+ [cytosol] + Lactose [periplasm] | several | - | WP_043888413.1 | -
Lactose transport via proton symport (periplasm) | H+ [periplasm] + Lactose [periplasm] <=> H+ [cytosol] + Lactose [cytosol] | several | - | - | -
Melibiose transport in via symport (periplasm) | H+ [periplasm] + Melibiose [periplasm] => H+ [cytosol] + Melibiose [cytosol] | several | - | - | -
Melibiose transport in via antiport (periplasm) | Melibiose [cytosol] + H+ [periplasm] => H+ [cytosol] + Melibiose [periplasm] | several | - | WP_043888413.1 | -

Subsystem: Transport, Inner Membrane